Organism: Desulfomarina profundi. Proteins placed by automatic annotation (unreviewed entries).

Sub-pathway: deamido-NAD(+) from nicotinate D-ribonucleotide
Step 1 of 1: nicotinate-nucleotide adenylyltransferase (EC 2.7.7.18). Genes: nadD (DGMP_15480, A0A8D5FNG6)
  nicotinate beta-D-ribonucleotide + ATP + H(+) = deamido-NAD(+) + diphosphate [RHEA:22860]

Sub-pathway: NAD(+) from deamido-NAD(+) (L-Gln route)
Step 1 of 1: NAD(+) synthase (glutamine-hydrolyzing) (EC 6.3.5.1). Genes: nadE (DGMP_12000, A0A8D5FF49)
  deamido-NAD(+) + L-glutamine + ATP + H2O = L-glutamate + AMP + diphosphate + NAD(+) + H(+) [RHEA:24384]

Pathway: NAD(+) biosynthesis (cofactor biosynthesis) in Desulfomarina profundi.
